Organism: Zea mays
Source: MapMan bin assignment (MapMan store resource 537)

Genes assigned to this bin (2):
- LOC100279518 (Protein LEO1-like protein)
- LOC103631885 (protein LEO1 homolog)

MapMan bin: RNA biosynthesis > RNA polymerase II-dependent transcription > transcription elongation > PAF1C transcription initiation and elongation complex > component VIP4/LEO1
Identifier: 15.3.5.1.2
Parent bin: RNA biosynthesis > RNA polymerase II-dependent transcription > transcription elongation > PAF1C transcription initiation and elongation complex
